Pathway: Thiamine metabolism - Enterobacter kobei ENHKU01
KEGG pathway eno00730
Organism: Enterobacter kobei ENHKU01 (Prokaryotes > Bacteria > Enterobacteria > Enterobacter)
Projected from a reference pathway through KEGG orthologs, so not all of it need apply to this organism.
Only part of this genome's gene assignments is listed here.
Class: Metabolism > Metabolism of cofactors and vitamins

[Thiamine biosynthesis, prokaryotes, AIR (+ DXP/tyrosine) => TMP/TPP (module M00127, complete in this genome)]
1. Sulfur-carrier protein => Adenylyl-[sulfur-carrier protein]. Sulfur-carrier protein + ATP <=> Adenylyl-[sulfur-carrier protein] + Diphosphate (R07459, EC 2.7.7.73). Catalysed by sulfur carrier protein ThiS adenylyltransferase: ECENHK_01205.
2. Adenylyl-[sulfur-carrier protein] => Thiocarboxy-[sulfur-carrier protein]. [Enzyme]-S-sulfanylcysteine + Adenylyl-[sulfur-carrier protein] + Reduced acceptor <=> AMP + Thiocarboxy-[sulfur-carrier protein] + [Enzyme]-cysteine + Acceptor (R07461, EC 2.8.1.4). Catalysed by tRNA uracil 4-sulfurtransferase: ECENHK_05070.
3. New starting compound: L-Tyrosine => Iminoglycine. L-Tyrosine + S-Adenosyl-L-methionine + Reduced acceptor <=> Iminoglycine + 4-Cresol + 5'-Deoxyadenosine + L-Methionine + Acceptor (R10246, EC 4.1.99.19). Catalysed by 2-iminoacetate synthase: thiH (ECENHK_01190).
4. 1-Deoxy-D-xylulose 5-phosphate + Iminoglycine + Thiocarboxy-[sulfur-carrier protein] => 2-[(2R,5Z)-2-Carboxy-4-methylthiazol-5(2H)-ylidene]ethyl phosphate. 1-Deoxy-D-xylulose 5-phosphate + Iminoglycine + Thiocarboxy-[sulfur-carrier protein] <=> 2-[(2R,5Z)-2-Carboxy-4-methylthiazol-5(2H)-ylidene]ethyl phosphate + Sulfur-carrier protein + 2 H2O (R10247, EC 2.8.1.10). Catalysed by thiazole synthase: thiG (ECENHK_01195).
5. 2-[(2R,5Z)-2-Carboxy-4-methylthiazol-5(2H)-ylidene]ethyl phosphate => 2-(2-Carboxy-4-methylthiazol-5-yl)ethyl phosphate. Reaction R09977.
6. New starting compound: Aminoimidazole ribotide => 4-Amino-2-methyl-5-(phosphooxymethyl)pyrimidine. Aminoimidazole ribotide + S-Adenosyl-L-methionine <=> 4-Amino-2-methyl-5-(phosphooxymethyl)pyrimidine + 5'-Deoxyadenosine + L-Methionine + Formate + CO (R03472, EC 4.1.99.17). Catalysed by phosphomethylpyrimidine synthase: ECENHK_01215.
7. 4-Amino-2-methyl-5-(phosphooxymethyl)pyrimidine => 4-Amino-5-hydroxymethyl-2-methylpyrimidine diphosphate. ATP + 4-Amino-2-methyl-5-(phosphooxymethyl)pyrimidine <=> ADP + 4-Amino-5-hydroxymethyl-2-methylpyrimidine diphosphate (R04509, EC 2.7.4.7). Catalysed by hydroxymethylpyrimidine/phosphomethylpyrimidine kinase: ECENHK_14835.
8. 4-Amino-5-hydroxymethyl-2-methylpyrimidine diphosphate + 2-(2-Carboxy-4-methylthiazol-5-yl)ethyl phosphate => Thiamin monophosphate. 4-Amino-5-hydroxymethyl-2-methylpyrimidine diphosphate + 2-(2-Carboxy-4-methylthiazol-5-yl)ethyl phosphate <=> Thiamin monophosphate + Diphosphate + CO2 (R10712, EC 2.5.1.3). Catalysed by thiamine-phosphate pyrophosphorylase: ECENHK_01210.
9. Thiamin monophosphate => Thiamin diphosphate. ATP + Thiamin monophosphate <=> ADP + Thiamin diphosphate (R00617, EC 2.7.4.16). Catalysed by thiamine-monophosphate kinase: ECENHK_05045.

[Thiamine salvage pathway, HMP/HET => TMP (module M00899, complete in this genome)]
1. 5-(2-Hydroxyethyl)-4-methylthiazole => 4-Methyl-5-(2-phosphooxyethyl)thiazole. ATP + 5-(2-Hydroxyethyl)-4-methylthiazole <=> ADP + 4-Methyl-5-(2-phosphooxyethyl)thiazole (R04448, EC 2.7.1.50). Catalysed by hydroxyethylthiazole kinase: ECENHK_14840.
2. New starting compound: 4-Amino-5-hydroxymethyl-2-methylpyrimidine => 4-Amino-2-methyl-5-(phosphooxymethyl)pyrimidine. ATP + 4-Amino-5-hydroxymethyl-2-methylpyrimidine <=> ADP + 4-Amino-2-methyl-5-(phosphooxymethyl)pyrimidine (R03471, EC 2.7.1.49). Catalysed by hydroxymethylpyrimidine/phosphomethylpyrimidine kinase: ECENHK_14835.
3. 4-Amino-2-methyl-5-(phosphooxymethyl)pyrimidine => 4-Amino-5-hydroxymethyl-2-methylpyrimidine diphosphate. Reaction R04509 (ECENHK_14835), as in step 7 of module M00127.
4. 4-Amino-5-hydroxymethyl-2-methylpyrimidine diphosphate + 4-Methyl-5-(2-phosphooxyethyl)thiazole => Thiamin monophosphate. 4-Amino-5-hydroxymethyl-2-methylpyrimidine diphosphate + 4-Methyl-5-(2-phosphooxyethyl)thiazole <=> Diphosphate + Thiamin monophosphate (R03223, EC 2.5.1.3). Catalysed by thiamine-phosphate pyrophosphorylase: ECENHK_01210.

[Further reactions]
* Thiamin monophosphate => Thiamine. Thiamin monophosphate + H2O <=> Thiamine + Orthophosphate (R02135, EC 3.1.3.100). Catalysed by ribosome biogenesis GTPase / thiamine phosphate phosphatase: ECENHK_02030.
* Thiamin diphosphate => Thiamin monophosphate. Thiamin diphosphate + H2O <=> Thiamin monophosphate + Orthophosphate (R00615, EC 3.6.1.-). Catalysed by ribosome biogenesis GTPase / thiamine phosphate phosphatase: ECENHK_02030.
* Thiamin diphosphate => Thiamin triphosphate. Thiamin diphosphate + ADP <=> Thiamin triphosphate + AMP (R11319, EC 2.7.4.3). Catalysed by adenylate kinase: adk (ECENHK_05375).
* Thiamine => Thiamin monophosphate. ATP + Thiamine <=> ADP + Thiamin monophosphate (R02134, EC 2.7.1.89). Catalysed by thiamine kinase: thiK (ECENHK_08640).
* D-Glyceraldehyde 3-phosphate + Pyruvate => 1-Deoxy-D-xylulose 5-phosphate. Pyruvate + D-Glyceraldehyde 3-phosphate <=> 1-Deoxy-D-xylulose 5-phosphate + CO2 (R05636, EC 2.2.1.7). Catalysed by 1-deoxy-D-xylulose-5-phosphate synthase: ECENHK_05055.
* [Enzyme]-cysteine + L-Cysteine => [Enzyme]-S-sulfanylcysteine. [Enzyme]-cysteine + L-Cysteine <=> [Enzyme]-S-sulfanylcysteine + L-Alanine (R07460, EC 2.8.1.7). Catalysed by cysteine desulfurase: ECENHK_16540.

[Modules complete in this genome]
* Thiamine biosynthesis, prokaryotes, AIR (+ DXP/tyrosine) => TMP/TPP (M00127)
* Thiamine salvage pathway, HMP/HET => TMP (M00899)
